UMP biosynthesis via de novo pathway in Amycolatopsis alkalitolerans

Class: Pyrimidine metabolism. Proteins placed by automatic annotation (unreviewed entries).

Sub-pathway: (S)-dihydroorotate from bicarbonate
Step 1 of 3: carbamoyl-phosphate synthase (glutamine-hydrolyzing) (EC 6.3.5.5); glutaminase (EC 3.5.1.2). Genes: carA (FG385_11530, A0A5C4M3L2)
  hydrogencarbonate + L-glutamine + 2 ATP + H2O = carbamoyl phosphate + L-glutamate + 2 ADP + phosphate + 2 H(+) [RHEA:18633]
  L-glutamine + H2O = L-glutamate + NH4(+) [RHEA:15889]
Step 1 of 3: carbamoyl-phosphate synthase (glutamine-hydrolyzing) (EC 6.3.5.5); carbamoyl-phosphate synthase (ammonia) (EC 6.3.4.16). Genes: carB (FG385_11535, A0A5C4M2G1)
  hydrogencarbonate + L-glutamine + 2 ATP + H2O = carbamoyl phosphate + L-glutamate + 2 ADP + phosphate + 2 H(+) [RHEA:18633]
  hydrogencarbonate + NH4(+) + 2 ATP = carbamoyl phosphate + 2 ADP + phosphate + 2 H(+) [RHEA:18029]
Step 2 of 3: aspartate carbamoyltransferase (EC 2.1.3.2). Genes: pyrB (FG385_11515, A0A5C4M616)
  carbamoyl phosphate + L-aspartate = N-carbamoyl-L-aspartate + phosphate + H(+) [RHEA:20013]
Step 3 of 3: dihydroorotase (EC 3.5.2.3). Genes: pyrC (FG385_11520, A0A5C4M6B8)
  (S)-dihydroorotate + H2O = N-carbamoyl-L-aspartate + H(+) [RHEA:24296]

Sub-pathway: orotate from (S)-dihydroorotate (quinone route)
Step 1 of 1: dihydroorotate dehydrogenase (quinone) (EC 1.3.5.2). Genes: pyrD (FG385_24620, A0A5C4LWA4)
  (S)-dihydroorotate + a quinone = orotate + a quinol [RHEA:30187]

Sub-pathway: UMP from orotate
Step 1 of 2: orotate phosphoribosyltransferase (EC 2.4.2.10). Genes: pyrE (FG385_12850, A0A5C4M481)
  orotidine 5'-phosphate + diphosphate = orotate + 5-phospho-alpha-D-ribose 1-diphosphate [RHEA:10380]
Step 2 of 2: orotidine-5'-phosphate decarboxylase (EC 4.1.1.23). Genes: pyrF (FG385_11540, A0A5C4M3S9)
  orotidine 5'-phosphate + H(+) = UMP + CO2 [RHEA:11596]
